MapMan bin: Protein homeostasis > ubiquitin-proteasome system > membrane-associated protein degradation > ER-associated protein degradation (ERAD) > HRD1 E3 ubiquitin ligase complex > substrate recruitment component OS9
Species: Chenopodium quinoa
Database: MapMan bin assignment (PLAZA 5.0)
Identifier: 19.2.4.2.1.4
Parent bin: Protein homeostasis > ubiquitin-proteasome system > membrane-associated protein degradation > ER-associated protein degradation (ERAD) > HRD1 E3 ubiquitin ligase complex

Genes assigned to this bin (2):
- AUR62011221
- LOC110722857 (protein OS-9 homolog)
